Prephenate biosynthesis in Aspergillus turcosus

Class: Metabolic intermediate biosynthesis. Proteins placed by automatic annotation (unreviewed entries).

Sub-pathway: prephenate from chorismate
Step 1 of 1: chorismate mutase (EC 5.4.99.5). Genes: CFD26_102074 (A0A229YIT5)
  chorismate = prephenate [RHEA:13897]
